# Coenzyme metabolism > prenylquinone biosynthesis > ubiquinone biosynthesis > hydroxylase (COQ6)

Organism: Medicago truncatula
Source: MapMan bin assignment (PLAZA 5.0)

Genes assigned to this bin (2):
- Medtr7g051960
- Medtr2g060550

Identifier: 7.8.3.4
Parent bin: Coenzyme metabolism > prenylquinone biosynthesis > ubiquinone biosynthesis
